Redox Metabolism in Blastococcus saxobsidens DD2
Subsystem of EMBL GEMs Blastococcus saxobsidens DD2, a genome-scale metabolic model of Blastococcus saxobsidens DD2. It holds 4 reactions and 4 genes.
The model file names no subsystems; reactions are grouped by the subsystem or pathway that their identifiers have in BiGG, VMH, KEGG or MetaCyc, so a group may be only a fragment of its pathway.

- Formaldehyde + H2O + NAD+ -> Formate + 2 H+ + NADH in the cytosol. Aldehyde dehydrogenase  formaldehyde  NAD (EC 1.2.1.46), encoded by WP_014377883.1 or WP_014378308.1.
- Mycothiol (reduced) + Bimane -> 2 H+ + Bimane conjugated mycothiol (mtb) in the cytosol. BMNMSHS, no gene assigned.
- ATP + L-Cysteine + 1D-myo-inositol 2-deoxy-D-glucopyranoside -> AMP + 2 H+ + Diphosphate + Cys-1D-myo-inositol 2-deoxy-D-glucopyranoside in the cytosol. Cys-1D-myo-inositol 2-deoxy-D-glucopyranoside synthase, encoded by WP_014376449.1.
- Formyl-CoA + H2O -> CoA + Formate + H+ in the cytosol. Formyl coa hydrolase (EC 3.1.2.10), encoded by WP_014376614.1.